Photosynthesis > photophosphorylation > chlororespiration > non-heme diiron quinol oxidase (PTOX)
Musa acuminata, MapMan bin assignment (PLAZA 5.0)

Identifier: 1.1.8.2
Parent bin: Photosynthesis > photophosphorylation > chlororespiration

Genes assigned to this bin (1):
- Ma04_g11370
